EMBL GEMs Acidovorax radicis N35, a genome-scale metabolic model of Acidovorax radicis N35: subsystems with one or two reactions
The model file names no subsystems; reactions are grouped by the subsystem or pathway that their identifiers have in BiGG, VMH, KEGG or MetaCyc, so a group may be only a fragment of its pathway.

1 2 Propanediol Catabolism
- (R)-Propane-1,2-diol → H2O + Propanal in the cytosol. R Propane 1 2 diol dehydratase, no gene assigned.

Benzoate degradation
- CoA + 3-Oxoadipyl-CoA → Acetyl-CoA + Succinyl-CoA in the cytosol. 3-oxoadipyl-CoA thiolase (EC 2.3.1.174), encoded by WP_010458645.1 or WP_010458922.1 or WP_010459382.1.

Urea cycle and metabolism of amino groups
- 4-Aminobutanal + H2O + NADP+ → 4-Aminobutanoate + 2 H+ + NADPH in the cytosol. 4-Aminobutyraldehyde:NAD+ oxidoreductase (EC 1.2.1.3), encoded by WP_010464448.1 or WP_010466565.1.

Aminosugars metabolism
- N-Acetyl-D-glucosamine 6-phosphate ⇌ N-Acetyl-D-glucosamine 1-phosphate in the cytosol. Phosphoacetylglucosamine mutase (EC 5.4.2.3), no gene assigned.

Vitamins & Cofactor Biosynthesis
- Acyl carrier protein + H2O → Apoprotein + H+ + Pantetheine 4'-phosphate in the cytosol. [acyl-carrier-protein] phosphodiesterase (EC 3.1.4.14), encoded by WP_010461496.1.

Purine synthesis
- Adenosine + GTP → AMP + GDP + H+ in the cytosol. Adenosine kinase, encoded by WP_010466449.1.
- Adenosine + DGTP → AMP + DGDP + H+ in the cytosol. Adenosine kinase, encoded by WP_010466449.1.

Coenzymes and prosthetic groups
- 5-amino-1-(5-phospho-D-ribosyl)imidazole + H2O → 4-Amino-5-hydroxymethyl-2-methylpyrimidine + Glycolaldehyde + 0.5 O2 + Phosphate in the cytosol. 4 amino 5 hydroxymethyl 2 methylpyrimidine synthetase, encoded by WP_029413938.1.

Purine metabolism (De novo)
- 5-amino-1-(5-phospho-D-ribosyl)imidazole + ATP + CO2 + H2O → 5-amino-1-(5-phospho-D-ribosyl)imidazole-4-carboxylate + ADP + 2 H+ + Phosphate in the cytosol. Phosphoribosylaminoimidazole carboxylase  ATP dependent, encoded by WP_010464253.1 and WP_010464255.1.

IMP Biosynthesis
- 5-amino-1-(5-phospho-D-ribosyl)imidazole + CO2 ⇌ 5-amino-1-(5-phospho-D-ribosyl)imidazole-4-carboxylate + H+ in the cytosol. Phosphoribosylaminoimidazole carboxylase (EC 4.1.1.21), encoded by WP_010464253.1 and WP_010464255.1.

Glycerolipid metabolism
- D-Glyceraldehyde + H+ + NADPH → Glycerol + NADP+ in the cytosol. Alcohol dehydrogenase  glycerol  NADP (EC 1.1.1.72), encoded by WP_010465423.1 or WP_010465818.1.
- D-Glyceraldehyde + H2O + NAD+ → (R)-Glycerate + 2 H+ + NADH in the cytosol. D-Glyceraldehyde dehydrogenase (EC 1.2.1.3), encoded by WP_010457974.1 or WP_010464448.1 or WP_010466565.1.

Redox Metabolism
- Hydrogen peroxide + Methanol → Formaldehyde + 2 H2O in the cytosol. Peroxidase (multiple substrates) (EC 1.11.1.7), encoded by WP_010465443.1.
- Formaldehyde + H2O + NAD+ → Formate + 2 H+ + NADH in the cytosol. Aldehyde dehydrogenase  formaldehyde  NAD (EC 1.2.1.46), encoded by WP_010457974.1.

Urea cycle/amino group metabolism
- L-Arginine + H2O → Ornithine + Urea in the cytosol. Arginase (EC 3.5.3.1), encoded by WP_010464227.1.

Butanoate metabolism
- NAD+ + R R 2 3 Butanediol ⇌ H+ + NADH + R Acetoin in the cytosol. R R  butanediol dehydrogenase (EC 1.1.1.4), encoded by WP_010460985.1.
- CO2 + H2O ⇌ H+ + Bicarbonate in the cytosol. HCO3 equilibration reaction (EC 4.2.1.1), encoded by WP_010462999.1 or WP_010466789.1 (can also be spontaneous).

Cellulose Metabolism
- Phosphate + Cellobiose ⇌ D-Glucose 1-phosphate + D-Glucose in the cytosol. Cellobiose phosphorylase (EC 2.4.1.20), encoded by WP_010465588.1.

Other function
- Choline + FAD → Betaine aldehyde + FADH2 in the cytosol. Choline dehydrogenase  FAD dependent (EC 1.1.99.1), encoded by WP_010465552.1.

Transport, ABC system
- ATP [cytosol] + H2O [cytosol] + Choline sulfate [periplasm] → ADP [cytosol] + H+ [cytosol] + Phosphate [cytosol] + Choline sulfate [cytosol]. Choline sulfate ABC transporter, no gene assigned.
- ATP [cytosol] + H2O [cytosol] + Urea [periplasm] → ADP [cytosol] + H+ [cytosol] + Phosphate [cytosol] + Urea [cytosol]. Urea transport via ABC system (periplasm), encoded by WP_007857639.1 and WP_010461787.1 and WP_010461788.1 and WP_010461789.1 and WP_010461793.1.

Alternate Carbon and Nitrogen source, Amines and Polyamines Metabolism
- H2O + Choline sulfate → Choline + H+ + Sulfate in the cytosol. CHOLINE-SULFATASE-RXN (EC 3.1.6.6), encoded by WP_085940271.1.

Nucleotides
- CMP + CTP ⇌ 2 CDP in the cytosol. Adenylate kinase, encoded by WP_010458805.1.
- CTP + DCMP ⇌ CDP + DCDP in the cytosol. Adenylate kinase, encoded by WP_010458805.1.

cyanophycin metabolism
- 2 H2O + Cyanophycin (multi-Larginyl-poli [L--aspartic acid]) polimer (n+2) → L-Arginine + L-Aspartate + Cyanophycin (multi-Larginyl-poli [L--aspartic acid]) polimer (n) in the cytosol. Cyanophycinase, no gene assigned.
- L-Arginine + L-Aspartate + 2 ATP + Cyanophycin (multi-Larginyl-poli [L--aspartic acid]) polimer (n) → 2 ADP + 2 H+ + 2 Phosphate + Cyanophycin (multi-Larginyl-poli [L--aspartic acid]) polimer (n+2) in the cytosol. Cyanophycin sinthetase, encoded by WP_010466507.1.

Pyrimidine metabolism
- CTP + H+ + H2O → Ammonium + UTP in the cytosol. DCTP deaminase (EC 3.5.4.13), encoded by WP_010461637.1.
- Cytidine + ITP → CMP + H+ + IDP in the cytosol. ITP:cytidine 5'-phosphotransferase (EC 2.7.1.48), no gene assigned.

Purine metabolism
- ATP + Deoxyguanosine → ADP + DGMP + H+ in the cytosol. Deoxyguanosine kinase (EC 2.7.1.113, 2.7.1.145, 2.7.1.74), no gene assigned.
- Guanosine + H2O → Guanine + D-Ribose in the cytosol. Gnnuc (EC 3.2.2.8), no gene assigned.

Folate biosynthesis
- Dihydroneopterin → Glycolaldehyde + 2 Amino 4 hydroxy 6 hydroxymethyl 7 8 dihydropteridine in the cytosol. Dihydroneopterin aldolase, no gene assigned.
- 4-Aminobenzoate + 2 Amino 4 hydroxy 6 hydroxymethyl 7 8 dihydropteridine → Dihydropteroate + H2O in the cytosol. Dihydropteroate synthase, encoded by WP_010457876.1.

Riboflavin metabolism
- GTP + 3 H2O → Formate + 2 H+ + Diphosphate + 2 5 Diamino 6 hydroxy 4 5 phosphoribosylamino pyrimidine in the cytosol. GTP cyclohydrolase II, encoded by WP_010460237.1.
- H+ + H2O + 2 5 Diamino 6 hydroxy 4 5 phosphoribosylamino pyrimidine → 5-Amino-6-(5'-phosphoribosylamino)uracil + Ammonium in the cytosol. Diaminohydroxyphosphoribosylaminopyrimidine deaminase, encoded by WP_029414079.1.

Tetrahydrobiopterin
- H+ + NADH + 6,7-Dihydrobiopterin → NAD+ + Tetrahydrobiopterin in the cytosol. 6,7-dihydropteridine reductase (EC 1.5.1.34), encoded by WP_010458668.1.

Methane metabolism
- Formate + NAD+ → CO2 + NADH in the cytosol. Formate dehydrogenase (EC 1.2.1.2), encoded by (WP_010462955.1 and WP_029414028.1) or (WP_010463274.1 and WP_029414028.1).

Wood Ljungadhl Pathway
- CO2 + H+ + Ferredoxin (reduced form 4:2) → Formate + Ferredoxin (oxidized form 4:2) in the cytosol. Formate Dehydrogenase(Ferredoxin dependent), encoded by WP_010463274.1.

Phosphate and sulfur
- O2 + Flavin mononucleotide reduced + Hexanesulfonate → FMN + H+ + H2O + Sulfite + Hexanal in the cytosol. FMN dependent monooxygenase  hexanesulfonate, no gene assigned.
- O2 + Taurine + Flavin mononucleotide reduced → FMN + H+ + H2O + Sulfite + Aminoacetaldehyde in the cytosol. FMN dependent monooxygenase  taurine, no gene assigned.

Membrane bioenergetics
- FMN + H+ + NADPH → NADP+ + Flavin mononucleotide reduced in the cytosol. FMN reductase  NADPH dependent, no gene assigned.

Membrane Metabolism
- 5 L Glutamyl L alanine → L-Alanine + 5-Oxoproline in the cytosol. GGLUCT2, no gene assigned.

Galactose metabolism
- H2O + Tryptophanyl-beta-D-glucuronide → D-Glucuronate + H+ + L-Tryptophan in the cytosol. Beta-glucuronidase (tryptophanyl), no gene assigned.
- L-Tryptophan + UDP-D-glucuronate ⇌ UDP + Tryptophanyl-beta-D-glucuronide in the cytosol. Glucuronosyltransferase (tryptophanyl), no gene assigned.

Calvin cycle/Pentose phosphate pathway
- (R)-S-Lactoylglutathione ⇌ Reduced glutathione + Methylglyoxal in the cytosol. Glyoxalase I; Ni-dependent (EC 4.4.1.5), encoded by WP_010458830.1.

Glutathione metabolism
- 2 Reduced glutathione + Hydrogen peroxide → Oxidized glutathione + 2 H2O in the cytosol. Glutathione peridoxase (EC 1.11.1.9), encoded by WP_010466958.1 or WP_085940301.1.
- ATP + 2 H2O + 5-Oxoproline → ADP + L-Glutamate + H+ + Phosphate in the cytosol. 5-Oxoproline amidohydrolase (ATP-hydrolysing) (ir) (EC 3.5.2.9), encoded by WP_010465476.1.

Terpenoid backbone biosynthesis
- Hydroxymethylglutaryl CoA → Acetoacetate + Acetyl-CoA in the cytosol. Hydroxymethylglutaryl-CoA lyase (EC 4.1.3.4), encoded by WP_010460886.1 or WP_010461356.1.
- 2-C-methyl-D-erythritol 2,4-cyclodiphosphate + NADPH → 1-hydroxy-2-methyl-2-(E)-butenyl 4-diphosphate + H2O + NADP+ in the cytosol. 2C-methyl-D-erythritol 2,4 cyclodiphosphate dehydratase, encoded by WP_029414119.1.

Channel-type facilitator
- Potassium [cytosol] + H+ [extracellular space] → H+ [cytosol] + Potassium [extracellular space]. Potassium transport out via proton antiport, encoded by WP_010465753.1 or WP_010465757.1 or WP_010465758.1 or WP_035198348.1.

Starch and sucrose metabolism
- H2O + Maltose → 2 D-Glucose in the cytosol. Alpha glucosidase (EC 3.2.1.20), no gene assigned.

Nucleotide Metabolism
- H+ + H2O + 5-Methylcytosine ⇌ Ammonium + Thymine in the cytosol. 5-Methylcytosine aminohydrolase (EC 3.5.4.1), encoded by WP_010461209.1.

Photosynthesis
- H+ + NADPH + 0.5 O2 → H2O + NADP+ in the cytosol. Mehler reaction (EC 1.6.3.2), encoded by WP_029414219.1.

Inositol phosphate metabolism
- D-Glucose 6-phosphate → 1D-myo-Inositol 1-phosphate in the cytosol. Myo Inositol 1 phosphate synthase (EC 5.5.1.4), encoded by WP_010463683.1.

Energy Metabolism
- 3 H+ [cytosol] + NADH [cytosol] + Ubiquinone [cytosol] → NAD+ [cytosol] + 2 H+ [extracellular space] + Ubiquinol [cytosol]. NADH dehydrogenase, encoded by WP_010463272.1 or WP_010463939.1.

Other
- H+ + Ammonia ⇌ Ammonium in the cytosol. Ammomnium proton dissociation, spontaneous (no gene).

Biomass and maintenance functions
- ATP + H2O → ADP + H+ + Phosphate in the cytosol. Nucleoside-triphosphatase (ATP) (EC 3.6.4.9), encoded by WP_010457875.1 or WP_010463515.1 or WP_010463819.1.
- ATP + H2O → ADP + H+ + Phosphate in the cytosol. ATP maintenance requirement (EC 3.6.1.15, 3.6.1.3, 3.6.1.5), spontaneous (no gene).

Amino Acid Metabolism
- N2-Acetyl-L-ornithine + L-Glutamate ⇌ N-Acetyl-L-glutamate + Ornithine in the cytosol. Ornithine transacetylase (EC 2.3.1.35), encoded by WP_010462027.1 or WP_010462949.1.

Photorespiration/Glyoxylate Degredation
- H+ + Oxalate → CO2 + Formate in the cytosol. Oxalate decarboxylase (EC 4.1.1.2), encoded by WP_010464139.1.

Gluconeogenesis
- H+ + Pyruvate + Lipoamide → CO2 + S-Acetyldihydrolipoamide in the cytosol. Pyruvate dehydrogenase (lipoamide) (EC 1.2.4.1), encoded by WP_010458389.1.
- CoA + S-Acetyldihydrolipoamide ⇌ Acetyl-CoA + Dihydrolipoamide in the cytosol. Pyruvate dehydrogenase (dihydrolipoamide) reversible (EC 2.3.1.12), encoded by WP_010458388.1.

Homogentisate Pathway
- O2 + L-Phenylalanine + Tetrahydrobiopterin → H2O + L-Tyrosine + 6,7-Dihydrobiopterin in the cytosol. L-Phenylalanine,tetrahydrobiopterin:oxygen oxidoreductase (4-hydroxylating) Phenylalanine, tyrosine and tryptophan biosynthesis EC:1.14.16.1, encoded by WP_010462670.1.

Respiration
- ATP + Diphosphate → ADP + Inorganic triphosphate in the cytosol. Polyphosphate kinase, encoded by WP_010465357.1 or WP_050812410.1.
- ATP + Phosphate → ADP + Diphosphate in the cytosol. Polyphosphate kinase, encoded by WP_010465357.1.

Vitamin B6 metabolism
- O2 + Pyridoxine → Hydrogen peroxide + Pyridoxal in the cytosol. Pyridoxine oxidase (EC 1.4.3.5), encoded by WP_029412725.1 or WP_029412872.1.

Pyridoxine Metabolism
- 2 Hydrogen peroxide + Pyridoxamine → 2 H2O + Ammonium + 0.5 O2 + Pyridoxal in the cytosol. Pyridoxal oxidase (EC 1.4.3.5), encoded by WP_029412872.1.

Pentose and glucuronate interconversions
- H+ [extracellular space] + Ribitol [extracellular space] → H+ [cytosol] + Ribitol [cytosol]. Ribitol transport in via proton symporter, no gene assigned.
- NAD+ + Ribitol ⇌ H+ + NADH + D-Ribulose in the cytosol. Ribitol dehydrogenase (EC 1.1.1.56), encoded by WP_010457776.1.

Secondary transporters
- H+ [extracellular space] + D-Sorbitol [extracellular space] → H+ [cytosol] + D-Sorbitol [cytosol]. D sorbitol transport in via proton symport, encoded by WP_010465350.1.

Alanine, aspartate and glutamate metabolism
- Pyruvate + L-Serine ⇌ L-Alanine + Hydroxypyruvate in the cytosol. Serine-pyruvate aminotransferase (EC 2.6.1.51), encoded by WP_010463031.1.

Oxidoreduction of electron transfer metabolites
- H+ + NADPH + Succinyl-CoA ⇌ CoA + NADP+ + Succinic semialdehyde in the cytosol. Succinyl-coA reductase (NADPH) (EC 1.2.1.76), encoded by WP_010458588.1.

SUCC transport
- ATP [cytosol] + H2O [cytosol] + Succinate [extracellular space] → ADP [cytosol] + H+ [cytosol] + Phosphate [cytosol] + Succinate [cytosol]. Succinate transport via ABC system, encoded by WP_010458686.1.

Cofactor and Prosthetic Group Metabolism
- Hydrogen peroxide + Reduced thioredoxin → 2 H2O + Oxidized thioredoxin in the cytosol. Hydrogen peroxide reductase (thioredoxin) (EC 1.11.1.16), encoded by (WP_008906761.1 and WP_010463846.1) or (WP_010462715.1 and WP_010463846.1) or (WP_010463846.1 and WP_010464251.1).

ATP-driven transport
- ATP [cytosol] + H2O [cytosol] + L-Threonine [extracellular space] → ADP [cytosol] + H+ [cytosol] + Phosphate [cytosol] + L-Threonine [cytosol]. L-threonine transport via ABC system, encoded by WP_010460051.1 and WP_010463492.1 and WP_010463497.1 and WP_010465654.1 and WP_050812525.1.

Thiamine metabolism
- H2O + Thiamin → 4-Amino-5-hydroxymethyl-2-methylpyrimidine + 4-Methyl-5-(2-hydroxyethyl)-thiazole + H+ in the cytosol. Thiaminase (EC 3.5.99.2), no gene assigned.

Tryptophan metabolism
- 2-Oxoglutarate + L-Tryptophan ⇌ L-Glutamate + Indolepyruvate in the cytosol. Tryptophan transaminase (EC 2.6.1.27), encoded by WP_010458571.1 or WP_010461699.1 or WP_010464035.1 or WP_010466581.1 or WP_050812573.1.

UREA CYCLE
- 2 H+ + H2O + Urea → CO2 + 2 Ammonium in the cytosol. Urease (EC 3.5.1.5), encoded by (WP_010461816.1 and WP_010461819.1 and WP_010461821.1) or (WP_010461736.1 and WP_010461816.1 and WP_010461819.1 and WP_010461821.1 and WP_010461825.1 and WP_010461827.1 and WP_035197170.1).